Pathway: Teichoic acid biosynthesis - Dactylococcopsis salina
KEGG pathway dsl00552
Organism: Dactylococcopsis salina (Prokaryotes > Bacteria > Cyanobacteriota > Dactylococcopsis)
Derived from the reference map by orthology, which does not show that the pathway is active here.
Only part of this genome's gene assignments is listed here.
Class: Metabolism > Glycan biosynthesis and metabolism

Teichoic acids (TAs) are a class of cell surface glycopolymers found in the cell wall of Gram-positive bacteria. They are anionic polymers consisting of glycerol phosphate (GroP) or ribitol phosphate (RboP) repeat units linked by phosphodiester bonds. There are two types of teichoic acids: wall teichoic acid (WTA), which is attached to peptidoglycan by a disaccharide linkage unit, and lipoteichoic acid (LTA), which is attached to the plasma membrane by the Glc-DAG anchor. The repat units of both WTA and LTA may further be modified by glycosyl residues and/or D-alanine esters, generating structural variations.

## Genes
Dacsa_2530: cell envelope-related function transcriptional attenuator common domain protein [K01005; EC 2.7.8.-]
